AGORA2 Gorillibacterium timonense CSUR P2011: Folate metabolism
Organism: Gorillibacterium timonense CSUR P2011
22 reactions and 16 genes.
Reactions are grouped by the subsystem they have in other AGORA2 strains.

1. 4-amino-4-deoxychorismate synthase (ADCS), EC 2.6.1.85
   chorismate + L-glutamine => 4-amino-4-deoxychorismate + L-glutamate  (cytoplasm)
   Genes: BN2684_RS02090 or BN2684_RS13310

2. 4-aminobenzoate synthase (ADCL), EC 4.1.3.38
   4-amino-4-deoxychorismate => 4-Aminobenzoate + H+ + Pyruvate  (cytoplasm)
   Genes: BN2684_RS13310

3. dihydropteroate synthase (DHPS), EC 2.5.1.15
   2-Amino-4-hydroxy-6-hydroxymethyl-7,8-dihydropteridine + 4-Aminobenzoate => Dihydropteroate + H2O  (cytoplasm)
   Genes: BN2684_RS02095 or BN2684_RS02100

4. dihydrofolate synthase (DHFS), EC 6.3.2.12
   ATP + Dihydropteroate + L-glutamate => ADP + 7,8-Dihydrofolate + H+ + phosphate  (cytoplasm)
   Genes: BN2684_RS11125 and BN2684_RS11125

5. dihydrofolate reductase (DHFOR2), EC 1.5.1.3
   7,8-Dihydrofolate + NADP+ <=> Folate + NADPH  (cytoplasm)
   Genes: BN2684_RS07665

6. Dihydrofolate Reductase (DHFR), EC 1.5.1.3
   7,8-Dihydrofolate + H+ + NADPH <=> NADP+ + 5,6,7,8-Tetrahydrofolate  (cytoplasm)
   Genes: BN2684_RS07665

7. TetrahydrofolateL-glutamate gamma-ligase (ADP-forming) (FPGS_tm), EC 6.3.2.17
   ATP + L-glutamate + 5,6,7,8-Tetrahydrofolate => ADP + H+ + phosphate + Tetrahydrofolyl-[Glu](2)  (cytoplasm)
   Genes: BN2684_RS11125

8. Formate-Tetrahydrofolate Ligase (FTHFL), EC 6.3.2.17
   ATP + Formate + 5,6,7,8-Tetrahydrofolate => 10-Formyltetrahydrofolate + ADP + phosphate  (cytoplasm)
   Genes: BN2684_RS22060

9. Folylpolyglutamate Synthetase (10Fthf) (FPGS7), EC 6.3.2.17
   10-Formyltetrahydrofolate + ATP + 4 L-glutamate => 10-formyltetrahydrofolate-[Glu](5) + ADP + 3 H2O + H+ + phosphate  (cytoplasm)
   Genes: BN2684_RS11125 and BN2684_RS11125

10. Methenyltetrahydrofolate Cyclohydrolase (MTHFC), EC 3.5.4.9
   H2O + 5,10-Methenyltetrahydrofolate <=> 10-Formyltetrahydrofolate + H+  (cytoplasm)
   Genes: BN2684_RS19170

11. rxn03005 (THFHL)
   N2-Formyl-N1-(5-phospho-D-ribosyl)glycinamide + 2 H+ + 5,6,7,8-Tetrahydrofolate <=> N1-(5-Phospho-D-ribosyl)glycinamide + H2O + 5,10-Methenyltetrahydrofolate  (cytoplasm)
   Genes: BN2684_RS14310

12. aminomethyltransferase (FOMETR)
   5-formyltetrahydrofolate(2-) + H+ <=> H2O + 5,10-Methenyltetrahydrofolate  (cytoplasm)
   Genes: BN2684_RS00895

13. Methylenetetrahydrofolate Dehydrogenase (NADP) (MTHFD), EC 1.5.1.5
   5,10-Methylenetetrahydrofolate + NADP+ <=> 5,10-Methenyltetrahydrofolate + NADPH  (cytoplasm)
   Genes: BN2684_RS19170

14. dihydropteroate synthase (FOLD3), EC 2.5.1.15
   2-Amino-4-hydroxy-6-hydroxymethyl-7,8-dihydropteridine diphosphate + 4-Aminobenzoate => Dihydropteroate + Diphosphate  (cytoplasm)
   Genes: BN2684_RS02095 or BN2684_RS02100

15. alkaline phosphatase (Dihydroneopterin) (AKP1), EC 3.1.3.1
   7,8-dihydroneopterin 3-triphosphate(4-) + 3 H2O => Dihydroneopterin + 2 H+ + 3 phosphate  (cytoplasm)
   Genes: BN2684_RS15680 or BN2684_RS12110

16. 5-Formethyltetrahydrofolate Cyclo-Ligase (FTHFCL), EC 6.3.3.2
   5-formyltetrahydrofolate(2-) + ATP => ADP + 5,10-Methenyltetrahydrofolate + phosphate  (cytoplasm)
   Genes: BN2684_RS06965

17. 2-amino-4-hydroxy-6-hydroxymethyldihydropteridine diphosphokinase (HPPK), EC 2.7.6.3
   2-Amino-4-hydroxy-6-hydroxymethyl-7,8-dihydropteridine + ATP => 2-Amino-4-hydroxy-6-hydroxymethyl-7,8-dihydropteridine diphosphate + AMP + H+  (cytoplasm)
   Genes: BN2684_RS02100

18. methylenetetrahydrofolate reductase NADPH2 (METFR), EC 1.5.1.20
   5-Methyltetrahydrofolate + NADP+ <=> 2 H+ + 5,10-Methylenetetrahydrofolate + NADPH  (cytoplasm)
   Genes: BN2684_RS07985

19. GTP 7, 8-8, 9-Dihydrolase (r0120), EC 3.5.4.16
   GTP + H2O => Formamidopyrimidine nucleoside triphosphate  (cytoplasm)
   Genes: BN2684_RS13865

20. Formamidopyrimidine Nucleoside Triphosphate 7, 8-8, 9-Dihydrolase (r0775), EC 3.5.4.16
   Formamidopyrimidine nucleoside triphosphate + H2O => 2,5-Diaminopyrimidine nucleoside triphosphate + Formate + H+  (cytoplasm)
   Genes: BN2684_RS13865

21. GTP 7, 8-8, 9-Dihydrolase (r0777), EC 3.5.4.16
   2,5-Diaminopyrimidine nucleoside triphosphate => 2,5-Diamino-6-(5-triphosphoryl-3,4-trihydroxy-2-oxopentyl)- amino-4-oxopyrimidine  (cytoplasm)
   Genes: BN2684_RS13865

22. 2-Amino-4-Hydroxy-6- (Erythro-1, 2, 3-Trihydroxypropyl) Dihydropteridine Triphosphate 7, 8-8, 9-Dihydrolase (r0708), EC 3.5.4.16
   7,8-dihydroneopterin 3-triphosphate(4-) + H2O => 2,5-Diamino-6-(5-triphosphoryl-3,4-trihydroxy-2-oxopentyl)- amino-4-oxopyrimidine  (cytoplasm)
   Genes: BN2684_RS13865 or BN2684_RS09150